D-galactonate degradation in Erwinia typographi

Class: Carbohydrate acid metabolism. Proteins placed by automatic annotation (unreviewed entries).

Sub-pathway: D-glyceraldehyde 3-phosphate and pyruvate from D-galactonate
Step 1 of 3: galactonate dehydratase (EC 4.2.1.6). Genes: dgoD (NG99_05855, A0A0A4ABE2)
  D-galactonate = 2-dehydro-3-deoxy-D-galactonate + H2O [RHEA:18649]
